L-lysine biosynthesis via DAP pathway in Sphingomonas xanthus

Class: Amino-acid biosynthesis. Proteins placed by automatic annotation (unreviewed entries).

Sub-pathway: (S)-tetrahydrodipicolinate from L-aspartate
Step 1 of 4: aspartate kinase (EC 2.7.2.4). Genes: FMM02_04235 (A0A516IQT9)
  L-aspartate + ATP = 4-phospho-L-aspartate + ADP [RHEA:23776]
Step 2 of 4: aspartate-semialdehyde dehydrogenase (EC 1.2.1.11). Genes: asd (FMM02_01500, A0A516IP97)
  L-aspartate 4-semialdehyde + phosphate + NADP(+) = 4-phospho-L-aspartate + NADPH + H(+) [RHEA:24284]
Step 3 of 4: 4-hydroxy-tetrahydrodipicolinate synthase (EC 4.3.3.7). Genes: dapA (FMM02_10115, A0A516ITP4)
  L-aspartate 4-semialdehyde + pyruvate = (2S,4S)-4-hydroxy-2,3,4,5-tetrahydrodipicolinate + H2O + H(+) [RHEA:34171]
Step 4 of 4: 4-hydroxy-tetrahydrodipicolinate reductase (EC 1.17.1.8). Genes: dapB (FMM02_02320, A0A516IPT6)
  (S)-2,3,4,5-tetrahydrodipicolinate + NAD(+) + H2O = (2S,4S)-4-hydroxy-2,3,4,5-tetrahydrodipicolinate + NADH + H(+) [RHEA:35323]
  (S)-2,3,4,5-tetrahydrodipicolinate + NADP(+) + H2O = (2S,4S)-4-hydroxy-2,3,4,5-tetrahydrodipicolinate + NADPH + H(+) [RHEA:35331]

Sub-pathway: LL-2,6-diaminopimelate from (S)-tetrahydrodipicolinate (succinylase route)
Step 1 of 3: 2,3,4,5-tetrahydropyridine-2,6-dicarboxylate N-succinyltransferase (EC 2.3.1.117). Genes: dapD (FMM02_05345, A0A516IRB8)
  (S)-2,3,4,5-tetrahydrodipicolinate + succinyl-CoA + H2O = (S)-2-succinylamino-6-oxoheptanedioate + CoA [RHEA:17325]
Step 3 of 3: succinyl-diaminopimelate desuccinylase (EC 3.5.1.18). Genes: dapE (FMM02_01740, A0A516IPE2)
  N-succinyl-(2S,6S)-2,6-diaminopimelate + H2O = (2S,6S)-2,6-diaminopimelate + succinate [RHEA:22608]

Sub-pathway: DL-2,6-diaminopimelate from LL-2,6-diaminopimelate
Step 1 of 1: diaminopimelate epimerase (EC 5.1.1.7). Genes: dapF (FMM02_01555, A0A516IPF9)
  (2S,6S)-2,6-diaminopimelate = meso-2,6-diaminopimelate [RHEA:15393]

Sub-pathway: L-lysine from DL-2,6-diaminopimelate
Step 1 of 1: diaminopimelate decarboxylase (EC 4.1.1.20). Genes: lysA (FMM02_02505, A0A516IPV4)
  meso-2,6-diaminopimelate + H(+) = L-lysine + CO2 [RHEA:15101]
